Chloroalkane and chloroalkene degradation - Staphylococcus casei
KEGG pathway scaq00625
Organism: Staphylococcus casei (Prokaryotes > Bacteria > Bacilli > Staphylococcus)
Projected from a reference pathway through KEGG orthologs, so not all of it need apply to this organism.
Class: Metabolism > Xenobiotics biodegradation and metabolism

## Reactions
* Chloroacetaldehyde => Chloroacetic acid. Chloroacetaldehyde + NAD+ + H2O <=> Chloroacetic acid + NADH + H+ (R05286, EC 1.2.1.3). Catalysed by aldehyde dehydrogenase (NAD+): QMO72_01035, QMO72_04040.
* Chloroacetic acid => Glycolate. Chloroacetic acid + H2O <=> Glycolate + Hydrochloric acid (R05287, EC 3.8.1.2). Catalysed by 2-haloacid dehalogenase: QMO72_02065.
* trans-3-Chloroallyl aldehyde => trans-3-Chloroacrylic acid. trans-3-Chloroallyl aldehyde + H2O <=> trans-3-Chloroacrylic acid + 2 H+ (R05237, EC 1.2.1.3). Catalysed by aldehyde dehydrogenase (NAD+): QMO72_01035, QMO72_04040.
* cis-3-Chloroallyl aldehyde => cis-3-Chloroacrylic acid. cis-3-Chloroallyl aldehyde + H2O <=> cis-3-Chloroacrylic acid + 2 H+ (R05238, EC 1.2.1.3). Catalysed by aldehyde dehydrogenase (NAD+): QMO72_01035, QMO72_04040.
